Organism: Arachis ipaensis
Source: PlantRegMap
Method: promoter scan with the factor's binding motif, no further support

Genes with the motif in their promoter (1029):
Araip.005L3, Araip.00H39, Araip.028PN, Araip.02D91, Araip.03QEB, Araip.05CEN, Araip.05GPN, Araip.08MMK, Araip.0979J, Araip.09KRR, Araip.0B3AI, Araip.0DI0L, Araip.0FP44, Araip.0G2YJ, Araip.0GM4I, Araip.0L3P7, Araip.0L5SE, Araip.0LA9D, Araip.0M0NP, Araip.0MH49, Araip.0N0ZT, Araip.0Q7KJ, Araip.0Q8IW, Araip.0RA9U, Araip.0T7ES,
Araip.0V1I2, Araip.0VJ94, Araip.113HT, Araip.11PFA, Araip.12JM3, Araip.13JW6, Araip.13WQP, Araip.14416, Araip.14LC2, Araip.14MYM, Araip.15BVC, Araip.16IPC, Araip.18PQK, Araip.1BP5E, Araip.1BW2Z, Araip.1D55M, Araip.1G97J, Araip.1H2FT, Araip.1IH2T, Araip.1J1QP, Araip.1J28K, Araip.1MD46, Araip.1PX6A, Araip.1SQ6T, Araip.1TV32,
Araip.21924, Araip.22E3Q, Araip.238GJ, Araip.23GRS, Araip.23WQY, Araip.24PCJ, Araip.252QI, Araip.26VYY, Araip.27JTJ, Araip.28PC1, Araip.29PU4, Araip.2E1EV, Araip.2EL0K, Araip.2H48V, Araip.2H9N2, Araip.2K2FX, Araip.2KA48, Araip.2M4BL, Araip.2P3EL, Araip.2R38I, Araip.2U63X, Araip.2U64E, Araip.2V014, Araip.2Y1J3, Araip.307HK,
Araip.30GLH, Araip.31LDH, Araip.368C7, Araip.36VF9, Araip.36XSB, Araip.3761T, Araip.37ME8, Araip.37WLW, Araip.39I4K, Araip.3A5TU, Araip.3AC4F, Araip.3E5FJ, Araip.3F17M, Araip.3FA1A, Araip.3GQ6X, Araip.3J2SA, Araip.3JL2M, Araip.3K50N, Araip.3Q02H, Araip.3R95Z, Araip.3TX6Y, Araip.3VC5E, Araip.3VS2F, Araip.3X7VM, Araip.3Y9L4,
Araip.3YS0S, Araip.3Z1UD, Araip.40836, Araip.40NB7, Araip.41CBY, Araip.4208R, Araip.43LHD, Araip.44X2I, Araip.44XZH, Araip.45GIV, Araip.479NK, Araip.47BGG, Araip.47LJN, Araip.47ZE8, Araip.4817H, Araip.49BHY, Araip.49NDK, Araip.4AR37, Araip.4D1A3, Araip.4D681, Araip.4DP2E, Araip.4DS9Y, Araip.4F3WA, Araip.4G5MQ, Araip.4H7AQ,
Araip.4I5XE, Araip.4J6FI, Araip.4LP0Y, Araip.4P18L, Araip.4P9VE, Araip.4RK0C, Araip.4TJ0H, Araip.4U431, Araip.4VQ8R, Araip.4Y2LM, Araip.4Z7UA, Araip.5028T, Araip.50WH4, Araip.51HQM, Araip.51LK9, Araip.53C4X, Araip.545CY, Araip.54UE2, Araip.552Z9, Araip.564H9, Araip.56520, Araip.592E0, Araip.59DBM, Araip.59E1I, Araip.59ZT3,
Araip.5CZ5R, Araip.5F7WE, Araip.5FF6E, Araip.5GE39, Araip.5GL4I, Araip.5H41Q, Araip.5HW0A, Araip.5IM42, Araip.5M8P8, Araip.5S1CI, Araip.5TZ8A, Araip.5TZ98, Araip.5UU1Z, Araip.5V540, Araip.5W87M, Araip.5W8ET, Araip.5XH6P, Araip.5XV5W, Araip.5ZQ8X, Araip.605PA, Araip.60DYS, Araip.60E4I, Araip.610IX, Araip.61Y1H, Araip.620ZB,
Araip.63180, Araip.63FSQ, Araip.646BV, Araip.64A0F, Araip.64GPS, Araip.66MK2, Araip.674KL, Araip.686TC, Araip.68CA0, Araip.6D8Q6, Araip.6F7K8, Araip.6L514, Araip.6M41J, Araip.6MU0G, Araip.6N3M4, Araip.6Q089, Araip.6QJ24, Araip.6T28M, Araip.6T797, Araip.6U20B, Araip.703R7, Araip.70P3T, Araip.71CN8, Araip.71M96, Araip.71NEU,
Araip.74BQX, Araip.77C94, Araip.77NJ9, Araip.77PG7, Araip.78IBI, Araip.78XZ4, Araip.79B36, Araip.79Z9K, Araip.7B5M6, Araip.7BZ5Z, Araip.7C183, Araip.7C64M, Araip.7C8I1, Araip.7D21N, Araip.7DL1X, Araip.7EB2M, Araip.7F9G9, Araip.7JJ4S, Araip.7JX0P, Araip.7N0KQ, Araip.7NS8Z, Araip.7P6R8, Araip.7PH8V, Araip.7RH7Y, Araip.7RL7S,
Araip.7V14Y, Araip.7VS46, Araip.7W39E, Araip.7XZ0X, Araip.7YB9B, Araip.7YZ6A, Araip.7Z2QR, Araip.7Z65E, Araip.80BVX, Araip.80K4W, Araip.81DBN, Araip.81ZQE, Araip.82PF2, Araip.83XH1, Araip.84ACM, Araip.857NG, Araip.85DUV, Araip.87JZI, Araip.882QD, Araip.89DFU, Araip.89MN9, Araip.8B2K9, Araip.8B4GJ, Araip.8B5HD, Araip.8B7U9,
Araip.8G10D, Araip.8JT7F, Araip.8MC16, Araip.8N9UM, Araip.8PX5J, Araip.8R3T0, Araip.8U122, Araip.8X2JQ, Araip.8YC3H, Araip.92EUJ, Araip.93AXA, Araip.94QR3, Araip.95H9I, Araip.96LA6, Araip.979QS, Araip.97J70, Araip.97NYT, Araip.98IJ0, Araip.99RBU, Araip.99S5V, Araip.9A5TA, Araip.9BH7J, Araip.9CT8F, Araip.9F9R6, Araip.9FB0S,
Araip.9GH9C, Araip.9H0PH, Araip.9IG3V, Araip.9J95X, Araip.9JP9R, Araip.9SU7S, Araip.9VV1K, Araip.A0ZLD, Araip.A10I8, Araip.A136V, Araip.A15RC, Araip.A17F6, Araip.A1E81, Araip.A1KCE, Araip.A2XZC, Araip.A372L, Araip.A4NVM, Araip.A502G, Araip.A6G1N, Araip.A6KBC, Araip.A6R8X, Araip.A74X8, Araip.A89BM, Araip.A8CV7, Araip.A8VXL,
Araip.A8Y1N, Araip.A9HUB, Araip.A9KWJ, Araip.AB8CC, Araip.ABI9A, Araip.ADX57, Araip.AF6YY, Araip.AG5MM, Araip.AH7CK, Araip.AH9TM, Araip.AIT8T, Araip.AL2JW, Araip.AT4MV, Araip.ATM1V, Araip.AU0LR, Araip.AUW90, Araip.AXA30, Araip.AZU58, Araip.B0EU0, Araip.B0EXC, Araip.B2LMJ, Araip.B2X3C, Araip.B4571, Araip.B4P5A, Araip.B4VYR,
Araip.B6GGY, Araip.B85JU, Araip.B85X3, Araip.B8ACP, Araip.B9W5M, Araip.BB6R3, Araip.BB7A9, Araip.BC99A, Araip.BCA1E, Araip.BCN6D, Araip.BD0HS, Araip.BE1DM, Araip.BG3YV, Araip.BG45W, Araip.BGK8H, Araip.BHS09, Araip.BJ799, Araip.BKS1A, Araip.BN2EB, Araip.BP4Q3, Araip.BQ1Z4, Araip.BQ40M, Araip.BQ49V, Araip.BSM4X, Araip.BT0Z2,
Araip.BT741, Araip.BU6TS, Araip.BWV28, Araip.BZ64T, Araip.C054X, Araip.C1EZB, Araip.C25JN, Araip.C2Z2B, Araip.C3PGN, Araip.C3YWP, Araip.C41UM, Araip.C4B0R, Araip.C51U8, Araip.C57SI, Araip.C8G3X, Araip.C8JUY, Araip.C9KG4, Araip.C9RNZ, Araip.CC12H, Araip.CCL5S, Araip.CEV93, Araip.CEW5G, Araip.CF3L2, Araip.CFK5T, Araip.CG1I7,
Araip.CJ6VB, Araip.CK01N, Araip.CK1WK, Araip.CKT31, Araip.CKV7I, Araip.CYN7F, Araip.D1704, Araip.D1F84, Araip.D23TI, Araip.D2YT9, Araip.D3BBG, Araip.D3STF, Araip.D5BTT, Araip.D5PIF, Araip.D61U9, Araip.D6MMB, Araip.D6Z0F, Araip.D9SLZ, Araip.DC7FR, Araip.DDX3A, Araip.DR42I, Araip.DSE74, Araip.DTE4E, Araip.DX3JC, Araip.DXB8W,
Araip.DXU98, Araip.DYY70, Araip.E02MH, Araip.E0NCA, Araip.E0XSD, Araip.E1NZL, Araip.E1UDU, Araip.E2EFZ, Araip.E31CJ, Araip.E5A7U, Araip.E6LFC, Araip.E6Y7U, Araip.E8ET3, Araip.E8X3Y, Araip.EG81N, Araip.EH8WH, Araip.EI0W5, Araip.EI20A, Araip.EIP81, Araip.EJ51N, Araip.EK557, Araip.ELW9R, Araip.EM5UC, Araip.EMZ9F, Araip.EN4UY,
Araip.EP7H5, Araip.EPT93, Araip.EPV9K, Araip.EQ1J9, Araip.ER5AW, Araip.EUC7E, Araip.EV9R4, Araip.EYI9E, Araip.F05V5, Araip.F0R4C, Araip.F0XBV, Araip.F11A4, Araip.F1IT3, Araip.F2QIR, Araip.F31M9, Araip.F3EP7, Araip.F3I8X, Araip.F41IP, Araip.F47JU, Araip.F4BJ3, Araip.F58ZW, Araip.F5S6M, Araip.F7QJH, Araip.F8CEG, Araip.F8ZTU,
Araip.FB3GC, Araip.FD24R, Araip.FE9N1, Araip.FH5DK, Araip.FK11I, Araip.FK8A4, Araip.FK91Q, Araip.FN0M9, Araip.FN3VJ, Araip.FN82I, Araip.FNP9R, Araip.FR39D, Araip.FRN81, Araip.FS20H, Araip.FS8SK, Araip.FTD89, Araip.FUG1X, Araip.FUR2B, Araip.FW1RB, Araip.FX5SI, Araip.FXK0T, Araip.FY40B, Araip.G0CJD, Araip.G0VQR, Araip.G19NJ,
Araip.G1MI7, Araip.G1YTA, Araip.G2GUM, Araip.G36CR, Araip.G3PD3, Araip.G4R7M, Araip.G4TIU, Araip.G638T, Araip.G77MB, Araip.G7917, Araip.G982V, Araip.GB84D, Araip.GEJ0P, Araip.GFH66, Araip.GG6SL, Araip.GH0HA, Araip.GK73E, Araip.GL0PH, Araip.GN1LF, Araip.GNN15, Araip.GPL58, Araip.GQE2Q, Araip.GS2DK, Araip.GT6PV, Araip.GVI8N,
Araip.GZ37K, Araip.GZ79T, Araip.H1BB4, Araip.H1RUP, Araip.H244F, Araip.H4UE8, Araip.H5056, Araip.H5C9H, Araip.H5M7Y, Araip.H6K7J, Araip.H82QB, Araip.H8Z58, Araip.H9F54, Araip.HA1N2, Araip.HB5LK, Araip.HC89W, Araip.HF5JQ, Araip.HG5A7, Araip.HG9KX, Araip.HJ9ZM, Araip.HM1IB, Araip.HQ2S1, Araip.HQE2H, Araip.HRH30, Araip.HTH39,
Araip.HTN3R, Araip.HTU0A, Araip.HU375, Araip.HUF1B, Araip.HW3MP, Araip.HWB2G, Araip.HY6NZ, Araip.I3Y6R, Araip.I471S, Araip.I4KCL, Araip.I5C6F, Araip.I5GFF, Araip.I5NUF, Araip.I5UEL, Araip.I61KS, Araip.I6KFJ, Araip.I7XUT, Araip.I9IDS, Araip.IA30F, Araip.IB3M3, Araip.ID57Z, Araip.ID7EL, Araip.IE287, Araip.IH4BQ, Araip.IHP01,
Araip.IJ253, Araip.IM8TE, Araip.IN8ZX, Araip.IPY69, Araip.IQ9Z2, Araip.IQE81, Araip.IRX6E, Araip.IWB42, Araip.IX7PR, Araip.IYI5L, Araip.IZH0X, Araip.J3PX6, Araip.J4GGV, Araip.J5L26, Araip.J5RQB, Araip.J6D06, Araip.J6XE1, Araip.J6Z9J, Araip.J8YUW, Araip.J9UJ5, Araip.JBD8B, Araip.JBH22, Araip.JEH3U, Araip.JFP77, Araip.JIB02,
Araip.JL2EX, Araip.JLT22, Araip.JM0LN, Araip.JM9E8, Araip.JNW7G, Araip.JRC5H, Araip.JRR2K, Araip.JRS7H, Araip.JSA76, Araip.JV4PG, Araip.JW8ZC, Araip.JXN07, Araip.K19Y9, Araip.K3A6V, Araip.K4F61, Araip.K56L2, Araip.K58X9, Araip.K5IQ5, Araip.K5LLB, Araip.K6C8R, Araip.K6R63, Araip.K73PR, Araip.K93UK, Araip.KB117, Araip.KC5UM,
Araip.KCY11, Araip.KDH9N, Araip.KDK3N, Araip.KET4P, Araip.KF3PU, Araip.KHL6Q, Araip.KLW2M, Araip.KP8LY, Araip.KQP8V, Araip.KR9JU, Araip.KRZ8E, Araip.KS1GL, Araip.KU5ZM, Araip.KZ1IC, Araip.L2VNX, Araip.L2Y6E, Araip.L38X1, Araip.L4UH5, Araip.L6D2T, Araip.L6GE9, Araip.L71IU, Araip.L7HKB, Araip.L8K4F, Araip.L8VI9, Araip.L9E6C,
Araip.LB4AY, Araip.LBX9K, Araip.LE5CL, Araip.LEG4Y, Araip.LFS15, Araip.LH3AA, Araip.LK5X5, Araip.LL4QG, Araip.LLM72, Araip.LLX1Z, Araip.LP1HW, Araip.LU736, Araip.LUC9A, Araip.LV2K7, Araip.LV54N, Araip.LXT0U, Araip.M1C18, Araip.M20GZ, Araip.M24K1, Araip.M26X6, Araip.M2EF2, Araip.M3JCQ, Araip.M45ZU, Araip.M46U2, Araip.M5E56,
Araip.M6WYG, Araip.M7BIH, Araip.M83DH, Araip.M9ZRH, Araip.MD5X3, Araip.MF9TE, Araip.MFA1G, Araip.MIY8R, Araip.MKP94, Araip.MKR00, Araip.MLX7R, Araip.MMV43, Araip.MPI7G, Araip.MQ5YK, Araip.MR2TJ, Araip.MW2PE, Araip.MW3CX, Araip.MW5R6, Araip.MXY7L, Araip.N0NQI, Araip.N0X6J, Araip.N2G1N, Araip.N2KGW, Araip.N482C, Araip.N4NIE,
Araip.N7IGZ, Araip.N7NRE, Araip.NA1GH, Araip.NBU8Y, Araip.ND7FL, Araip.NFB8F, Araip.NH0MF, Araip.NH2EH, Araip.NH8GL, Araip.NHN1D, Araip.NNJ4A, Araip.NQ5HH, Araip.NQT6T, Araip.NV4Z5, Araip.P1RNS, Araip.P35BF, Araip.P3N5L, Araip.P4BU2, Araip.P4XDD, Araip.P5MFH, Araip.P6F12, Araip.P7LXV, Araip.P8LY7, Araip.PA315, Araip.PAJ8C,
Araip.PCQ6A, Araip.PF1C2, Araip.PG1NJ, Araip.PGI83, Araip.PJ656, Araip.PK5ZU, Araip.PK9N2, Araip.PKI4P, Araip.PN6J4, Araip.PN75Z, Araip.PQG1Q, Araip.PRH99, Araip.PS98H, Araip.PSL8C, Araip.PU762, Araip.PZ6AQ, Araip.PZD78, Araip.Q1BR2, Araip.Q1UCS, Araip.Q2L17, Araip.Q2RGT, Araip.Q3H82, Araip.Q3IAU, Araip.Q45TT, Araip.Q66LB,
Araip.Q6KXG, Araip.Q7PF6, Araip.Q8AGF, Araip.Q8Y00, Araip.Q95PZ, Araip.QBI38, Araip.QCZ6E, Araip.QEB3W, Araip.QG2SQ, Araip.QG9WY, Araip.QGK0J, Araip.QHP7R, Araip.QKB7K, Araip.QQY9N, Araip.QSW9C, Araip.QT8AM, Araip.QVT9H, Araip.QXI8C, Araip.QZY7W, Araip.R01MV, Araip.R0QS3, Araip.R1GNQ, Araip.R2S8V, Araip.R2TGS, Araip.R32EF,
Araip.R36GL, Araip.R39EK, Araip.R3TVX, Araip.R3WGN, Araip.R4IQJ, Araip.R5GIS, Araip.R68S5, Araip.R6JUN, Araip.R7X63, Araip.R7X6W, Araip.R8BB1, Araip.R8KQ6, Araip.R8NTB, Araip.R8WCI, Araip.R9V2R, Araip.R9Y6Y, Araip.RA7T5, Araip.RCT8Q, Araip.RDQ7T, Araip.RDY0K, Araip.RJ1BI, Araip.RL3D3, Araip.RL5KC, Araip.RLH6J, Araip.RM7W9,
Araip.RM8Z7, Araip.RNY3D, Araip.RQ18Z, Araip.RQV81, Araip.RS8P6, Araip.RV5A3, Araip.RWA3K, Araip.RWW1V, Araip.RY92C, Araip.S24NV, Araip.S30HQ, Araip.S3E5L, Araip.S8ZYE, Araip.S90CY, Araip.SAR5G, Araip.SAW4M, Araip.SB1US, Araip.SB24A, Araip.SBA9Y, Araip.SDR89, Araip.SL6K9, Araip.SLY8F, Araip.SM08A, Araip.SQW86, Araip.SR92D,
Araip.SS2UD, Araip.SS61C, Araip.SS7EV, Araip.SSD92, Araip.SV63U, Araip.SW2WM, Araip.SWG9K, Araip.SX8UV, Araip.SXZ2P, Araip.T1WVL, Araip.T2M3M, Araip.T2XRD, Araip.T39JA, Araip.T4DB2, Araip.T4UIP, Araip.T5IRH, Araip.T5KFI, Araip.T8VVL, Araip.T925M, Araip.T9DPL, Araip.TB789, Araip.TC9XH, Araip.TFX5Y, Araip.TH1R0, Araip.TH5HB,
Araip.TH6MW, Araip.TH8PD, Araip.TJ3T3, Araip.TJ67W, Araip.TK177, Araip.TK84U, Araip.TL0AY, Araip.TP2V4, Araip.TPC1P, Araip.TPU95, Araip.TSK3A, Araip.TTH4T, Araip.TTR3L, Araip.TUN73, Araip.TV5CN, Araip.TVA39, Araip.TYA8W, Araip.TZ9FT, Araip.TZP3M, Araip.U0GR3, Araip.U20S9, Araip.U2VGL, Araip.U4D8B, Araip.U4S44, Araip.U4S4B,
Araip.U9F5Y, Araip.U9N1U, Araip.UA5AR, Araip.UAT4S, Araip.UAV2U, Araip.UC4VL, Araip.UD2RB, Araip.UD4KI, Araip.UDY7U, Araip.UFN92, Araip.UI5T6, Araip.UIG13, Araip.UL9IL, Araip.UNW8E, Araip.UR767, Araip.US3VF, Araip.UTZ6Y, Araip.UVL6T, Araip.V0CRV, Araip.V0N49, Araip.V1DM3, Araip.V29F9, Araip.V2JE9, Araip.V2ZM1, Araip.V37LB,
Araip.V3KD6, Araip.V65E2, Araip.V8WFA, Araip.V92QN, Araip.V9Y8M, Araip.VA01H, Araip.VBD8A, Araip.VC8PH, Araip.VFW02, Araip.VFX46, Araip.VGA2E, Araip.VGI1V, Araip.VIE9M, Araip.VLM33, Araip.VM97J, Araip.VQR5Z, Araip.VQR9X, Araip.VR1QG, Araip.VS3LK, Araip.VS9P5, Araip.VSM0J, Araip.VUD15, Araip.VVB3A, Araip.VWG1D, Araip.VWL5T,
Araip.VWN4D, Araip.VWW6N, Araip.VZW28, Araip.VZZ1E, Araip.W08D5, Araip.W0T1C, Araip.W2C9M, Araip.W2EJQ, Araip.W2VCR, Araip.W50YA, Araip.W7PK1, Araip.W7Q56, Araip.W8HBY, Araip.W8QXB, Araip.W8VS3, Araip.WAT4X, Araip.WB197, Araip.WB71X, Araip.WH3CQ, Araip.WH3YP, Araip.WH6UQ, Araip.WHL9Y, Araip.WIR2G, Araip.WKG50, Araip.WKQ5G,
Araip.WLV74, Araip.WQE9Q, Araip.WRN93, Araip.WRS65, Araip.WVA3P, Araip.WVF03, Araip.WXR0M, Araip.WZH2S, Araip.X0CYU, Araip.X2670, Araip.X2AQN, Araip.X2R77, Araip.X2VEU, Araip.X4U9P, Araip.XAB60, Araip.XD1L7, Araip.XEW6D, Araip.XJM6P, Araip.XK3E2, Araip.XKG1J, Araip.XM92S, Araip.XMZ0V, Araip.XR05Z, Araip.XR1MP, Araip.XR2X9,
Araip.XRK82, Araip.XRY2X, Araip.XSF6D, Araip.XXV1L, Araip.XZ3ZL, Araip.XZ8F7, Araip.Y1DMJ, Araip.Y2JMT, Araip.Y3A7I, Araip.Y51YY, Araip.Y59VX, Araip.Y5G34, Araip.Y5VT5, Araip.Y6IHQ, Araip.Y80LS, Araip.Y8I19, Araip.Y99KJ, Araip.Y9MUN, Araip.Y9XZZ, Araip.YA3QS, Araip.YC5SB, Araip.YCD7B, Araip.YDM5F, Araip.YFE02, Araip.YG8RE,
Araip.YGX8C, Araip.YHU92, Araip.YHZ7S, Araip.YJ9B9, Araip.YJY2H, Araip.YK85W, Araip.YKB0P, Araip.YKJ2J, Araip.YKK00, Araip.YKN38, Araip.YKY6M, Araip.YL5BM, Araip.YLS1J, Araip.YN0DS, Araip.YN0S2, Araip.YN359, Araip.YR10J, Araip.YRA5M, Araip.YS6YV, Araip.YT5PH, Araip.YTW8M, Araip.YX9DS, Araip.YZ09I, Araip.YZ3J1, Araip.Z0Z1W,
Araip.Z1PQN, Araip.Z1R94, Araip.Z1ZCU, Araip.Z2CZQ, Araip.Z2XC8, Araip.Z6UNC, Araip.Z770I, Araip.Z7FQ7, Araip.Z8ES3, Araip.Z8Q43, Araip.Z8TBD, Araip.Z90GS, Araip.Z9C0B, Araip.ZAA0B, Araip.ZB86A, Araip.ZBC6H, Araip.ZBT0I, Araip.ZDE30, Araip.ZDM6B, Araip.ZI03B, Araip.ZJW3N, Araip.ZKK01, Araip.ZL90G, Araip.ZR190, Araip.ZR8BC,
Araip.ZRN6A, Araip.ZS7LJ, Araip.ZUH2K, Araip.ZZ89Q

Regulon: Araip.435DT targets
